# Degradation of flavonoids - Streptomyces cyanogenus
KEGG pathway scyg00946
Organism: Streptomyces cyanogenus (Prokaryotes > Bacteria > Actinomycetota > Streptomyces)
Derived from the reference map by orthology, which does not show that the pathway is active here.
Class: Metabolism > Biosynthesis of other secondary metabolites

Flavonoids are polyphenolic compounds with the C6-C3-C6 skeleton structure. Natural flavonoids, including their O-glycoside and C-glycoside forms, are synthesized as plant secondary metabolites and thus ubiquitously found in foods of plant origin. Because of the potential health benefits of dietary flavonoids, there has been much interest in characterizing the involvement of gut microbiome and identifying key metabolites and their interactions. For example, equol metabolized from soy products is known to have estrogenic activity.

Reactions:
Daidzin => Daidzein. Daidzin + H2O <=> Daidzein + beta-D-Glucose (R13051, EC 3.2.1.21). Catalysed by beta-glucosidase: bglB (S1361_13265), bglX2 (S1361_27455); beta-glucosidase: bglA1 (S1361_13845), S1361_15320, bglA2 (S1361_32780).
Genistin => Genistein. Genistin + H2O <=> Genistein + beta-D-Glucose (R13052, EC 3.2.1.21). Catalysed by beta-glucosidase: bglB, bglX2; beta-glucosidase: bglA1, S1361_15320, bglA2.
Isoquercitrin => Quercetin. Isoquercitrin + H2O <=> Quercetin + beta-D-Glucose (R13065, EC 3.2.1.21). Catalysed by beta-glucosidase: bglB, bglX2; beta-glucosidase: bglA1, S1361_15320, bglA2.
Naringenin 7-O-beta-D-glucoside => Naringenin. Naringenin 7-O-beta-D-glucoside + H2O <=> Naringenin + beta-D-Glucose (R13081, EC 3.2.1.21). Catalysed by beta-glucosidase: bglB, bglX2; beta-glucosidase: bglA1, S1361_15320, bglA2.
